Organism: Nicotiana tabacum
Source: PlantRegMap (part 2 of 2)

Genes with the motif in their promoter, continued:
LOC107799987, LOC107770724, LOC107780978, LOC107780674, LOC107783309, LOC107787892, LOC107814342, LOC107821773, LOC107775240, LOC107795364, LOC107808023, LOC107817399, LOC107828287, LOC107776656, LOC107793761, LOC107810177, LOC107816748, LOC107778071, LOC107788041, LOC107813416, LOC107806753, LOC107829217, LOC107768041, LOC107808436, LOC107814622,
LOC107784226, LOC107826517, LOC107832308, LOC107774371, LOC107832563, LOC107773037, LOC107818804, LOC107780556, LOC107777337, LOC107829205, LOC107769432, LOC107775895, LOC107780888, LOC107801759, LOC107763704, LOC107812899, LOC107816555, LOC107762033, LOC107764701, LOC107780933, LOC107815051, LOC107800983, LOC107762799, LOC107787470, LOC107823111,
LOC107830080, LOC107825030, LOC107780783, LOC107781022, LOC107794388, LOC107819791, LOC107822738, LOC107764692, LOC107829220, LOC107811435, LOC107794894, LOC107828399, LOC107759007, LOC107819890, LOC107791838, LOC107792968, LOC107783547, LOC107798910, LOC107800242, LOC107769421, LOC107760183, LOC107775491, LOC107800293, LOC107811531, LOC107803034,
LOC107830438, LOC107789672, LOC107779894, LOC107770089, LOC107779176, LOC107814791, LOC107781594, LOC107828535, LOC107797118, LOC107789001, LOC107793442, LOC107822684, LOC107780854, LOC107785555, LOC107819931, LOC107794342, LOC107812915, LOC107799008, LOC107761247, LOC107827046, LOC107831527, LOC107780208, LOC107802232, LOC107827036, LOC107779551,
LOC107775980, LOC107763617, LOC107787420, LOC107769040, LOC107805253, trnP(ugg), LOC107796681, LOC107785317, LOC107773599, LOC107787332, LOC107787818, LOC107791058, LOC107831755, LOC107794004, LOC107812136, LOC107769402, LOC107774899, LOC107829978, LOC107779122, LOC107804898, LOC107772165, LOC107809044, LOC107766706, LOC107812826, LOC107816122,
LOC107798367, LOC107820534, LOC107779524, LOC107790530, LOC107776791, LOC107775035, LOC107805891, LOC107770172, LOC107798723, LOC107796731, LOC107817703, LOC107816639, LOC107779332, LOC107813577, LOC107799924, LOC107824423, LOC107779428, LOC107776148, LOC107793682, LOC107799977, LOC107764943, LOC107818130, LOC107782109, LOC107795202, LOC107830704,
LOC107829167, LOC107775153, LOC107781863, LOC107779749, LOC107791602, LOC107829549, LOC107760120, LOC107786587, LOC107776580, LOC107808274, LOC107820327, LOC107801449, LOC107766358, LOC107790083, LOC107762387, LOC107820478, LOC107803807, LOC107782104, LOC107808788, LOC107777791, LOC107788674, LOC107818941, LOC107802622, LOC107826204, LOC107826085,
LOC107822054, LOC107814704, LOC107784876, LOC107777958, LOC107807117, LOC107799082, LOC107827336, LOC107783518, LOC107805646, LOC107787762, LOC107831957, LOC107798109, LOC107782521, LOC107764466, LOC107769730, LOC107782659, LOC107807238, LOC107821222, LOC107815665, LOC107789727, LOC107822237, LOC107770980, LOC107807381, LOC107781035, LOC107776122,
LOC107823389, LOC107769187, LOC107791091, LOC107814054, LOC107799612, LOC107777769, LOC107763053, LOC107782840, LOC107759275, LOC107824883, LOC107817680, LOC107832139, LOC107808433, LOC107762268, LOC107828351, LOC107815945, LOC107788498, LOC107766578, LOC107763959, LOC107785913, LOC107818180, LOC107776409, LOC107811418, LOC107791545, LOC107819661,
LOC107782742, LOC107808287, LOC107770967, LOC107808739, LOC107821869, LOC107790270, LOC107822127, LOC107794596, LOC107829965, LOC107826914, LOC107803830, LOC107828691, LOC107789254, LOC107817037, LOC107761266, LOC107782805, LOC107794976, LOC107817041, LOC107777806, LOC107798725, LOC107829315, LOC107766175, LOC107792388, LOC107826557, LOC107784164,
LOC107815828, LOC107827526, LOC107783468, LOC107766464, LOC107831619, LOC107780354, LOC107769496, LOC107802904, LOC107819895, LOC107776567, LOC107827485, LOC107831589, LOC107801780, LOC107819855, LOC107764199, LOC107762640, LOC107817842, LOC107764236, LOC107771639, LOC107815064, LOC107819459, LOC107760447, LOC107783949, LOC107831985, LOC107794006,
LOC107823065, LOC107827283, LOC107825743, LOC107765966, LOC107806974, LOC107799006, LOC107793712, LOC107823976, LOC107763580, LOC107770221, LOC107785916, LOC107815026, LOC107774466, TRNAM-CAU, LOC107791220, LOC107787095, LOC107793210, LOC107779719, LOC107807550, LOC107803462, LOC107820288, LOC107772201, LOC107774812, LOC107827651, LOC107792193,
LOC107783961, LOC107814149, LOC107829499, LOC107825851, LOC107811868, LOC107789214, LOC107768531, LOC107829813, LOC107777724, LOC107810858, LOC107828150, LOC107827693, LOC107795855, LOC107781217, LOC107806296, LOC107828941, LOC107827361, LOC107775625, LOC107792006, LOC107777552, LOC107820046, LOC107793808, LOC107825359, LOC107828845, LOC107786564,
LOC107829538, LOC107782274, TRNAG-UCC, LOC107815312, LOC107792019, LOC107818721, LOC107814121, LOC107802650, LOC107771773, LOC107814160, LOC107828703, LOC107807603, LOC107792346, LOC107764318, LOC107828575, LOC107818623, LOC107809023, LOC107805580, LOC107806344, LOC107813094, LOC107772209, LOC107828516, LOC107808798, LOC107798454, LOC107782091,
LOC107818596, LOC107800002, LOC107768750, LOC107818066, LOC107804652, LOC107826916, LOC107828586, LOC107786727, LOC107789134, LOC107819422, LOC107801140, LOC107761665, LOC107825462, LOC107775409, LOC107829283, LOC107801293, LOC107802723, LOC107826973, LOC107818546, NitaCr107, orf103a, LOC107784912, LOC107830735, LOC107771338, LOC107817773,
LOC107785533, LOC107796829, orf138c, LOC107792203, LOC107813794, LOC107810260, LOC107786187, LOC107795511, LOC107804993, LOC107806541, LOC107769586, LOC107794574, LOC107816039, LOC107828054, LOC107775589, LOC107808332, LOC107761136, LOC107794942, LOC107826055, LOC107804495, trnC(gca), LOC107784672, LOC107829857, LOC107826840, LOC107807987,
LOC107810131, LOC107766913, LOC107782199, LOC107807670, LOC107824266, LOC107822946, LOC107818362, LOC107807713, LOC107785492, LOC107829307, LOC107788950, LOC107778456, LOC107806792, LOC107831809, LOC107779696, LOC107800143, LOC107787205, LOC107767673, LOC107800623, TRNAL-UAG, LOC107789687, LOC107781244, LOC107814193, LOC107775881, LOC107822891,
LOC107817156, LOC107815297, LOC107776578, LOC107794371, LOC107832746, LOC107807218, LOC107777800, LOC107770651, LOC107759408, LOC107814152, LOC107817433, LOC107828285, LOC107817760, LOC107796604, LOC107782133, LOC107789257, LOC107794044, LOC107783812, LOC107779967, TRNAA-AGC, LOC107794781, LOC107811432, LOC107783660, LOC107766195, LOC107799584,
LOC107819248, LOC107790618, LOC107796761, LOC107826540, LOC107795929, LOC107802225, LOC107827573, LOC107770020, LOC107773192, LOC107811903, LOC107815044, LOC107806625, LOC107805767, LOC107775442, LOC107789701, LOC107763567, LOC107781004, LOC107795385, LOC107810317, LOC107818465, LOC107828412, LOC107775570, LOC107783469, LOC107779688, LOC107761140,
LOC107770623, LOC107759424, LOC107760482, LOC107799581, LOC107789248, LOC107826424, LOC107790079, LOC107777691, LOC107819174, LOC107759334, LOC107812208, LOC107797290, LOC107770760, LOC107798294, LOC107781498, LOC107829238, LOC107829542, LOC107805273, LOC107821680, LOC107799392, LOC107769136, LOC107775092, LOC107773066, LOC107759587, LOC107809327,
LOC107814947, LOC107798778, LOC107817685, LOC107791165, LOC107789224, LOC107759953, LOC107805915, LOC107764793, LOC107791749, LOC107766287, LOC107767421, LOC107813444, LOC107788179, LOC107814385, LOC107770969, LOC107785797, LOC107810845, LOC107821599, LOC107759180, LOC107772113, LOC107820120, LOC107789623, LOC107774020, LOC107829483, LOC107768701,
LOC107778670, LOC107782945, LOC107803593, LOC107815731, LOC107806460, LOC107799742, LOC107828318, LOC107790541, LOC107797268, LOC107830835, LOC107794798, LOC107831388, LOC107813761, LOC107829404, LOC107771632, LOC107809987, LOC107771464, LOC107775657, LOC107764433, LOC107811065, LOC107784090, LOC107812320, LOC107782430, LOC107817096, LOC107792506,
LOC107803256, LOC107784683, LOC107819611, LOC107814595, LOC107812103, LOC107819159, LOC107811199, LOC107787980, LOC107826667, LOC107816127, LOC107816017, LOC107804206, LOC107825698, LOC107815543, LOC107776480, LOC107785164, LOC107768319, LOC107809699, LOC107770927, LOC107818310, LOC107763997, LOC107804654, LOC107781367, LOC107772319, LOC107831375,
LOC107770444, LOC107799180, LOC107810614, LOC107827999, LOC107810768, LOC107778005, LOC107827978, LOC107762854, LOC107765206, LOC107794060, LOC107769983, LOC107799831, LOC107786704, LOC107798460, LOC107804021, LOC107778582, LOC107769896, LOC107765074, LOC107817819, LOC107796022, LOC107795981, LOC107822016, LOC107770499, LOC107795450, LOC107809423,
LOC107795857, LOC107815061, LOC107802358, LOC107801155, LOC107772161, LOC107794842, LOC107775768, LOC107763940, LOC107776436, LOC107825454, LOC107788746, LOC107766825, LOC107807006, LOC107764588, LOC107792309, LOC107805744, LOC107769908, LOC107767576, LOC107764796, LOC107812178, LOC107832090, LOC107813389, LOC107824768, LOC107785871, LOC107780444,
LOC107793316, LOC107781350, LOC107824586, LOC107769787, LOC107782035, LOC107798974, LOC107784104, LOC107775014, LOC107771077, TRNAS-UGA, LOC107763362, LOC107777560, LOC107760639, LOC107809568, LOC107775623, LOC107815476, LOC107762171, LOC107766963, LOC107791888, LOC107814645, LOC107804414, LOC107824754, LOC107821590, LOC107810730, LOC107771313,
LOC107776903, LOC107824074, LOC107810878, LOC107792801, LOC107788388, LOC107807249, LOC107816693, LOC107788025, LOC107820404, LOC107764554, LOC107806072, LOC107773756, LOC107816448, LOC107760876, LOC107819965, LOC107824880, LOC107789785, LOC107806743, LOC107773533, LOC107801714, LOC107804407, LOC107815825, LOC107779899, LOC107770877, LOC107824936,
LOC107804271, LOC107809113, LOC107778868, LOC107791537, LOC107790075, LOC107790081, LOC107761499, LOC107830963, LOC107809108, LOC107760510, LOC107832092, LOC107773419, LOC107821161, LOC107802599, LOC107823502, LOC107776242, LOC107795109, LOC107781025, LOC107764624, LOC107788859, LOC107800806, LOC107799705, LOC107816600, LOC107830024, LOC107809272,
LOC107766191, LOC107798947, LOC107793616, nad7, LOC107794133, LOC107817108, LOC107810989, LOC107783506, LOC107787204, LOC107799887, LOC107820586, LOC107816300, LOC107767375, LOC107789738, LOC107771778, LOC107792784, LOC107830759, LOC107812752, LOC107767600, LOC107786652, LOC107808603, LOC107808231, LOC107823846, TRNAR-CCU, LOC107831325,
LOC107810371, LOC107799060, LOC107771167, LOC107793309, LOC107767356, LOC107785139, LOC107800698, LOC107780261, LOC107788235, LOC107831826, LOC107817055, LOC107829234, LOC107799909, LOC107821689, LOC107767205, LOC107781456, LOC107813020, LOC107762475, LOC107772399, LOC107822994, TRNAV-AAC, LOC107778111, LOC107831105, LOC107805825, LOC107827381,
LOC107812821, LOC107800537, LOC107767258, LOC107832469, LOC107797404, LOC107813382, LOC107803001, LOC107762062, LOC107822929, LOC107784023, LOC107814734, LOC107810228, LOC107791718, LOC107793549, LOC107784082, LOC107774206, LOC107785234, LOC107822830, LOC107810736, LOC107771446, LOC107775072, LOC107768183, LOC107794399, LOC107797173, LOC107791561,
LOC107808464, LOC107831882, LOC107800594, LOC107793417, LOC107789193, LOC107820572, LOC107789252, LOC107812555, LOC107825324, LOC107763312, LOC107764749, LOC107813512, LOC107764090, LOC107788634, LOC107782738, LOC107831569, LOC107806516, LOC107828915, LOC107819800, LOC107832058, LOC107829417, LOC107812728, LOC107782505, LOC107819462, LOC107819680,
LOC107784678, LOC107831878, LOC107790145, LOC107831031, LOC107789425, LOC107779219, LOC107771968, LOC107786275, LOC107786111, LOC107798643, LOC107777183, LOC107819976, LOC107770014, LOC107832670, LOC107782741, LOC107822928, LOC107795830, LOC107799339, LOC107813897, LOC107831573, LOC107799964, LOC107806701, LOC107822001, LOC107806404, LOC107777809,
LOC107821493, LOC107805614, LOC107790507, LOC107768215, LOC107774888, LOC107798380, LOC107830111, LOC107787288, LOC107775926, LOC107786668, LOC107785134, LOC107821336, LOC107793306, LOC107780869, LOC107781488, LOC107759547, LOC107767780, LOC107811042, LOC107781210, LOC107828922, LOC107766351, LOC107800386, LOC107780839, LOC107829776, LOC107785199,
LOC107791538, LOC107787684, LOC107770548, LOC107819421, LOC107769021, LOC107798500, LOC107821446, LOC107808234, LOC107795752, LOC107768561, LOC107776905, LOC107821859, LOC107810796, LOC107811842, LOC107796015, LOC107832489, LOC107815982, LOC107809993, LOC107794990, LOC107778979, LOC107806136, LOC107769544, LOC107813740, LOC107830005, LOC107785874,
LOC107792029, LOC107787033, LOC107785027, LOC107775720, LOC107807771, LOC107825677, LOC107766144, LOC107772641, LOC107805768, LOC107785078, LOC107807758, LOC107790998, LOC107765467, LOC107829833, LOC107795967, LOC107779565, LOC107801098, LOC107822977, LOC107786314, LOC107760204, LOC107817753, LOC107781761, LOC107765830, LOC107802082, LOC107819569,
LOC107815826, LOC107821626, LOC107793054, LOC107814639, LOC107827014, LOC107825384, TRNAL-CAA, LOC107775377, LOC107799047, LOC107760025, LOC107810190, LOC107828080, LOC107774052, LOC107783914, LOC107795757, LOC107793639, LOC107776941, LOC107790167, LOC107803441, LOC107777755, LOC107831551, LOC107785967, LOC107799989, LOC107774375, LOC107760233,
LOC107786381, LOC107805938, LOC107766698, LOC107818985, LOC107791599, LOC107783374, LOC107820964, LOC107772352, LOC107779945, LOC107773300, LOC107798733, LOC107790317, LOC107811537, LOC107805725, LOC107763592, LOC107792512, LOC107768434, LOC107783043, LOC107806647, LOC107788971, LOC107763494, LOC107788058, LOC107781939, LOC107814760, LOC107818330,
LOC107787868, LOC107821159, LOC107822244, LOC107760938, LOC107826698, LOC107769746, LOC107766942, LOC107811559, LOC107768331, LOC107832168, LOC107767991, LOC107777113, LOC107766512, LOC107781829, LOC107827769, LOC107822587, LOC107789866, LOC107794421, LOC107806263, LOC107786284, LOC107803174, LOC107814986, LOC107796959, LOC107776460, LOC107815704,
LOC107771183, LOC107768031, LOC107819745, LOC107816102, LOC107766352, LOC107761952, LOC107781471, LOC107800355, LOC107767448, LOC107832718, LOC107769277, LOC107777897, LOC107815595, LOC107790633, LOC107779384, LOC107766884, LOC107788713, LOC107802608, LOC107793064, LOC107779085, LOC107830543, LOC107827357, LOC107768709, LOC107768181, LOC107783527,
LOC107832600, LOC107818303, LOC107792038, LOC107825667, LOC107779859, LOC107770452, LOC107795685, LOC107799213, LOC107817393, LOC107808418, NitaCr112, LOC107828954, LOC107772298, LOC107770656, LOC107782760, LOC107778862, LOC107820310, LOC107820193, LOC107807216, LOC107804972, LOC107802224, LOC107815916, LOC107792611, LOC107800762, LOC107801464,
LOC107786983, LOC107763459, LOC107788239, LOC107805805, LOC107785498, LOC107806442, LOC107768781, LOC107808743, LOC107761296, LOC107790054, LOC107799356, LOC107799545, LOC107827938, LOC107769962, LOC107786305, LOC107797700, LOC107819369, LOC107790107, LOC107775143, LOC107780722, LOC107776840, LOC107831296, LOC107760224, LOC107792031, LOC107814079,
LOC107781824, LOC107768352, LOC107802889, LOC107759712, LOC107785109, LOC107821945, LOC107760667, LOC107796636, LOC107780797, LOC107820773, LOC107821450, LOC107772453, LOC107802673, LOC107784254, LOC107830298, LOC107830678, LOC107830216, LOC107787135, LOC107775162, LOC107766910, LOC107770797, LOC107829082, LOC107818030, LOC107820206, LOC107780424,
LOC107803236, LOC107806965, LOC107761577, LOC107791752, LOC107792829, LOC107771248, LOC107802525, LOC107797664, LOC107777253, LOC107785425, LOC107771510, LOC107767312, LOC107771121, LOC107805769, LOC107821781, LOC107771232, LOC107823496, LOC107806758, LOC107781639, LOC107766293, LOC107798472, LOC107817578, LOC107761372, LOC107759590, LOC107813723,
LOC107791521, LOC107830015, LOC107759598, LOC107826202, LOC107758997, LOC107825588, LOC107807688, LOC107806100, LOC107778697, LOC107795991, LOC107773736, LOC107796381, LOC107775564, LOC107831675, LOC107766362, LOC107774361, LOC107831499, LOC107803211, LOC107810556, LOC107816757, LOC107790260, LOC107781800, LOC107812495, LOC107775426, LOC107821504,
LOC107768776, LOC107784476, LOC107826682, LOC107811187, LOC107819394, LOC107774581, LOC107794429, LOC107799459, LOC107801916, LOC107785303, LOC107803874, LOC107828416, LOC107830297, LOC107769030, LOC107807993, LOC107762871, LOC107823837, LOC107788948, LOC107819068, LOC107825189, LOC107805966, LOC107806366, LOC107822085, LOC107809471, LOC107828181,
LOC107817063, LOC107800874, LOC107785462, LOC107762648, LOC107817089, LOC107812724, LOC107832001, LOC107804833, LOC107797779, LOC107770196, LOC107764344, LOC107780974, LOC107786471, TRNAG-GCC, LOC107784577, LOC107817596, LOC107791010, LOC107778040, LOC107813007, LOC107781201, LOC107805714, LOC107781393, LOC107816903, LOC107766633, LOC107803393,
LOC107773039, LOC107799215, LOC107797752, LOC107785328, LOC107784970, LOC107830851, LOC107770476, LOC107797734, LOC107832269, LOC107759023, LOC107813296, LOC107796694, LOC107805571, LOC107764642, LOC107797363, LOC107761774, LOC107815961, LOC107813179, LOC107767333, LOC107781613, LOC107828234, LOC107771880, LOC107779262, LOC107759764, LOC107820365,
LOC107806784, LOC107792731, LOC107768587, LOC107808161, LOC107789596, LOC107764084, LOC107828037, LOC107769588, LOC107822444, LOC107759258, LOC107765867, LOC107765035, LOC107830250, LOC107820615, LOC107770816, LOC107764879, LOC107784557, LOC107762242, LOC107807031, LOC107775294, LOC107808182, LOC107789928, LOC107821359, LOC107792493, LOC107783027,
LOC107817848, LOC107792818, LOC107769858, LOC107800882, LOC107781459, LOC107828606, LOC107809926, LOC107768063, LOC107823909, LOC107815447, LOC107788615, NitaCr111, LOC107816402, LOC107823409, LOC107773102, LOC107790068, LOC107788033, LOC107796790, LOC107829054, LOC107760782, LOC107792372, LOC107799712, LOC107786553, LOC107775496, LOC107820085,
LOC107798808, LOC107820347, LOC107832162, LOC107816501, LOC107805121, LOC107825174, LOC107807185, LOC107816223, LOC107776762, LOC107810019, orf121b, LOC107806113, LOC107810149, LOC107766413, LOC107817427, LOC107770334, LOC107800879, LOC107791112, LOC107764909, LOC107813241, LOC107822978, LOC107829985, LOC107826946, LOC107768664, LOC107765195,
LOC107776722, LOC107809111, LOC107819593, LOC107762574, LOC107785153, LOC107827378, LOC107813713, LOC107802588, orf274, LOC107806132, LOC107826409, LOC107804708, LOC107799995, LOC107814936, LOC107766928, LOC107813348, LOC107816619, LOC107800703, LOC107832219, LOC107805182, LOC107790579, LOC107800961, LOC107772473, LOC107802080, LOC107823589,
LOC107824056, LOC107821028, LOC107808558, LOC107807438, LOC107805061, LOC107816611, LOC107793590, LOC107763899, LOC107809079, LOC107773845, LOC107796792, LOC107804480, LOC107822857, LOC107806997, LOC107767204, LOC107832666, LOC107759754, LOC107794644, LOC107831130, LOC107804795, LOC107790395, LOC107789182, LOC107761635, LOC107768951, LOC107793266,
LOC107776213, LOC107814877, LOC107775465, LOC107808017, LOC107761664, LOC107795214, LOC107776493, LOC107818281, LOC107812324, LOC107797012, LOC107770748, LOC107795823, LOC107796270, LOC107800872, LOC107810892, LOC107805420, LOC107820839, LOC107831583, LOC107774848, LOC107783242, LOC107823668, LOC107791704, LOC107810347, LOC107789772, LOC107798247,
LOC107793411, LOC107807774, LOC107778364, LOC107774569, LOC107788047, LOC107759031, LOC107767357, LOC107769373, LOC107795065, LOC107827851, LOC107785541, LOC107772472, LOC107774938, LOC107823245, LOC107814025, LOC107822277, LOC107817683, LOC107808300, LOC107769181, LOC107830275, LOC107822804, LOC107815952, LOC107817023, LOC107795288, LOC107760893,
LOC107793691, LOC107783797, LOC107832615, LOC107832069, LOC107759225, LOC107781454, LOC107787450, LOC107760346, LOC107791519, LOC107817796, LOC107763119, rrn5, LOC107798110, LOC107821979, LOC107773563, LOC107762383, LOC107832098, LOC107813615, LOC107795326, LOC107788727, LOC107788098, LOC107797969, LOC107780744, LOC107792246, LOC107762089,
LOC107765750, LOC107775864, LOC107812900, LOC107759177, LOC107783447, LOC107784975, LOC107810376, LOC107831829, LOC107785106, LOC107764704, LOC107795347, LOC107806189, LOC107820284, LOC107820912, LOC107809952, LOC107784481, LOC107773623, LOC107820151, LOC107793062, LOC107770151, LOC107762181, LOC107777925, LOC107776204, LOC107774276, LOC107791747,
LOC107792037, LOC107824384, LOC107788089, LOC107783667, LOC107797141, LOC107780909, LOC107773913, LOC107775754, LOC107800674, orf112c, LOC107759938, LOC107830643, LOC107806289, LOC107771630, LOC107774851, LOC107772556, LOC107830552, LOC107782307, LOC107772134, LOC107758909, LOC107822310, LOC107792755, LOC107821444, LOC107785502, LOC107768771,
LOC107773848, LOC107778106, LOC107765761, LOC107806067, LOC107760784, LOC107780270, LOC107805742, LOC107765650, LOC107793853, LOC107778796, LOC107832805, LOC107775157, LOC107784602, LOC107829817, LOC107810848, LOC107766353, LOC107793345, LOC107805884, LOC107769116, LOC107818057, LOC107827026, LOC107802091, LOC107832592, LOC107763952, LOC107816871,
LOC107794217, LOC107808550, LOC107792826, LOC107807815, LOC107820065, LOC107781161, LOC107825994, LOC107805993, LOC107808721, LOC107776986, LOC107822682, LOC107829270, LOC107792412, LOC107790001, LOC107767938, LOC107819667, LOC107773566, LOC107776036, LOC107782393, LOC107806478, LOC107831855, LOC107805337, LOC107829453, LOC107815547, LOC107775149,
LOC107770261, LOC107801947, LOC107812982, LOC107764646, LOC107784641, LOC107799569, LOC107791155, LOC107776938, LOC107812375, LOC107761778, LOC107809539, LOC107821049, LOC107821515, LOC107813818, LOC107764231, LOC107832388, LOC107783389, LOC107760434, LOC107799360, LOC107818049, LOC107828296, LOC107767336, LOC107765393, LOC107789071, LOC107779849,
LOC107827416, LOC107809629, LOC107780541, LOC107789540, LOC107818919, LOC107795889, LOC107813441, LOC107817692, LOC107793390, LOC107777623, LOC107794413, LOC107763424, LOC107764190, LOC107770986, LOC107820017, LOC107821540, LOC107801596, LOC107827003, LOC107805471, LOC107805200, LOC107815998, LOC107815463, LOC107818243, LOC107821948, LOC107829693,
LOC107789581, LOC107766026, LOC107801615, LOC107798330, LOC107771357, LOC107791721, LOC107798066, LOC107799469, LOC107763764, LOC107799666, LOC107805542, LOC107827833, LOC107780401, LOC107795124, LOC107797688, LOC107825068, LOC107811726, LOC107820090, LOC107779978, LOC107822445, LOC107803442, LOC107789253, LOC107763303, LOC107768627, LOC107765285,
LOC107773782, LOC107827870, LOC107761278, LOC107825136, LOC107823645, LOC107824269, LOC107771706, LOC107771911, LOC107797915, LOC107828349, LOC107793942, LOC107832273, LOC107784593, LOC107809295, LOC107767941, LOC107774398, LOC107801199, LOC107770890, LOC107794463, LOC107810901, LOC107759972, LOC107766573, LOC107779850, LOC107831956, LOC107795583,
LOC107784788, LOC107824958, LOC107826563, LOC107768978, LOC107786492, LOC107799788, LOC107804547, LOC107770891, LOC107829911, LOC107791493, LOC107782302, LOC107829088, LOC107800013, LOC107825644, LOC107829602, LOC107816269, LOC107819375, LOC107808208, LOC107824222, LOC107806330, LOC107793437, LOC107830356, LOC107829552, LOC107804985, LOC107808789,
LOC107821507, LOC107801507, LOC107768361, LOC107794113, LOC107812970, LOC107799238, LOC107818463, LOC107796807, LOC107802093, LOC107813409, LOC107812667, LOC107800432, LOC107792404, LOC107778765, LOC107773496, LOC107798586, LOC107789215, LOC107766235, LOC107796751, LOC107805434, LOC107813015, LOC107797693, LOC107767543, LOC107823885, LOC107758961,
LOC107829081, LOC107772202, LOC107789583, LOC107764560, LOC107763204, LOC107788892, LOC107785209, LOC107804368, LOC107793385, LOC107761794, LOC107782931, LOC107831924, LOC107819016, LOC107776848, LOC107788049, LOC107772508, LOC107795976, LOC107785125, LOC107765061, LOC107822631, LOC107811654, LOC107783507, LOC107760869, LOC107767645, LOC107767302,
LOC107768487, LOC107802663, LOC107785963, LOC107798329, LOC107799415, LOC107770116, LOC107796398, LOC107815278, LOC107801790, LOC107803463, LOC107768872, LOC107779951, LOC107785066, LOC107802552, LOC107826368, LOC107791768, LOC107824511, LOC107763011, LOC107825622, LOC107801045, LOC107776222, LOC107830834, LOC107792582, LOC107771785, LOC107785182,
LOC107828511, LOC107800541, LOC107776628, LOC107805620, LOC107809121, LOC107790330, LOC107791680, LOC107808130, LOC107793480, LOC107817775, LOC107832432, LOC107811625, LOC107802858, LOC107781424, LOC107792976, LOC107791203, LOC107824225, LOC107759609, LOC107790850, LOC107761004, LOC107830133, LOC107770372, LOC107773155, LOC107767958, LOC107824348,
LOC107762111, LOC107818450, LOC107828510, LOC107784188, LOC107762875, LOC107830841, LOC107759091, LOC107805796, LOC107778858, LOC107769488, LOC107818336, LOC107773555, LOC107828599, LOC107763598, LOC107832534, LOC107767793, LOC107789750, LOC107790681, LOC107766295, LOC107792214, LOC107765928, LOC107786458, LOC107826620, LOC107806418, LOC107759840,
TRNAK-UUU, LOC107832588, trnE(uuc), LOC107767976, LOC107777151, LOC107828554, LOC107767525, LOC107819231, LOC107781047, LOC107765443, LOC107804665, LOC107806788, LOC107790056, LOC107765897, LOC107781634, LOC107766057, LOC107794735, LOC107767098, LOC107777896, LOC107770384, LOC107772268, LOC107812548, LOC107819669, LOC107783470, LOC107759914,
LOC107760148, LOC107760278, LOC107821988, LOC107777528, LOC107765283, LOC107826377, LOC107779179, LOC107787238, LOC107759606, LOC107785954, LOC107827121, LOC107820374, LOC107818692, LOC107830185, LOC107819771

Regulon: LOC107813905 targets
